Organism: Anaeromicropila populeti. Proteins placed by automatic annotation (unreviewed entries).

Sub-pathway: CDP-diacylglycerol from sn-glycerol 3-phosphate
Step 3 of 3: phosphatidate cytidylyltransferase (EC 2.7.7.41). Genes: SAMN05661086_02470 (A0A1I6KJI7)
  a 1,2-diacyl-sn-glycero-3-phosphate + CTP + H(+) = a CDP-1,2-diacyl-sn-glycerol + diphosphate [RHEA:16229]

Pathway: CDP-diacylglycerol biosynthesis (phospholipid metabolism) in Anaeromicropila populeti.
